Organism: Oryza sativa ssp. indica
Source: MapMan bin assignment (PLAZA 5.0)

Genes assigned to this bin (2):
- OsR498G0509611500.01
- OsR498G0816604000.01

MapMan bin: Cytoskeleton organisation > microtubular network > Kinesin microtubule-based motor protein activities > motor protein (Kinesin-5)
Identifier: 20.1.3.4
Parent bin: Cytoskeleton organisation > microtubular network > Kinesin microtubule-based motor protein activities
